# Photosynthesis > photophosphorylation

Organism: Beta vulgaris
Source: MapMan bin assignment (PLAZA 5.0)

Photosynthesis > photophosphorylation > photosystem II (98):
EL10Ac5g10704, EL10Ac2g03499, EL10Ac8g19760, EL10Ac4g09303, EL10Ac7g17121, EL10Ac5g12538, EL10Ac9g22710, EL10Ac7g18104, EL10Ac9g22204, EL10Ac4g08055, EL10As12g24028, EL10As2g23198, EL10Ac8g18684, EL10Ac9g20731, EL10Ac7g17691, EL10Ac9g21273, EL10Ac1g01712, EL10Ac4g08266, EL10As2g23209, EL10Ac3g05256, EL10As12g24018, EL10Ac4g10174, EL10As2g23248, EL10Ac5g12375, EL10Ac9g21749,
EL10Ac2g02748, EL10Ac1g00180, EL10Ac9g22295, EL10Ac9g22033, EL10Ac4g08547, EL10Ac1g01445, EL10Ac1g00323, EL10Ac2g03022, EL10Ac7g17439, EL10Ac9g21683, EL10Ac3g05861, EL10As4g23447, EL10Ac4g09438, EL10Ac3g05410, EL10Ac6g15357, EL10Ac2g02571, EL10Ac8g18801, EL10As15g24129, EL10Ac1g00361, EL10Ac2g04605, EL10Ac9g22946, EL10Ac2g04538, EL10As5g23577, EL10Ac1g01987, EL10Ac2g03526,
EL10Ac4g09186, EL10Ac1g01194, EL10Ac2g04340, EL10Ac5g11145, EL10Ac6g15046, EL10Ac4g10304, EL10Ac8g20065, EL10Ac6g14494, EL10Ac8g18859, EL10Ac1g00779, EL10Ac4g08570, EL10Ac4g08149, EL10Ac8g19352, EL10As28g24251, EL10As12g24031, EL10Ac5g12536, EL10Ac5g11627, EL10Ac5g12537, EL10Ac9g20989, EL10Ac5g12275, EL10As15g24140, EL10Ac1g01011, EL10Ac3g05591, EL10Ac6g14751, EL10Ac5g11232,
EL10As6g23703, EL10Ac7g17315, EL10Ac5g12241, EL10Ac4g09472, EL10Ac6g14789, EL10Ac4g09803, EL10As4g23396, EL10Ac8g19762, EL10Ac5g10944, EL10Ac7g15912, EL10Ac4g09265, EL10Ac5g11164, EL10Ac3g05813, EL10Ac4g10000, EL10Ac6g15742, EL10Ac7g15911, EL10Ac4g10238, EL10Ac5g10460, EL10Ac5g11470, EL10Ac7g17135, EL10Ac4g09192, EL10As15g24128, EL10Ac4g10389

Photosynthesis > photophosphorylation > cytochrome b6/f complex (17):
EL10As12g24032, EL10As1g23054, EL10Ac9g21763, EL10Ac9g20726, EL10Ac2g03922, EL10As12g24017, EL10Ac8g20552, EL10Ac9g22924, EL10Ac1g01755, EL10Ac6g15047, EL10Ac8g19152, EL10Ac4g08059, EL10As15g24128, EL10Ac3g05695, EL10Ac6g13089, EL10As12g24033, EL10Ac6g13409

Photosynthesis > photophosphorylation > Cytb6/f to PS-I electron carriers (1):
EL10Ac1g02063

Photosynthesis > photophosphorylation > photosystem I (34):
EL10Ac1g00740, EL10Ac1g01941, EL10Ac2g03952, EL10Ac3g06625, EL10Ac3g07451, EL10Ac4g07700, EL10Ac4g08170, EL10Ac4g08175, EL10Ac4g08615, EL10Ac4g09266, EL10Ac4g09502, EL10Ac4g09967, EL10Ac4g09972, EL10Ac4g10339, EL10Ac5g10941, EL10Ac5g11034, EL10Ac6g14629, EL10Ac6g14667, EL10Ac6g15047, EL10Ac6g15302, EL10Ac7g15766, EL10Ac7g17751, EL10Ac8g18530, EL10Ac8g19006, EL10Ac9g20703,
EL10Ac9g21406, EL10Ac9g22029, EL10As12g24020, EL10As15g24099, EL10As15g24137, EL10As15g24142, EL10As20g24206, EL10As28g24250, EL10As5g23536

Photosynthesis > photophosphorylation > linear electron flow (9):
EL10Ac8g18550, EL10Ac3g06445, EL10Ac5g12142, EL10Ac7g15825, EL10Ac6g13399, EL10Ac1g00296, EL10Ac8g18446, EL10Ac2g04781, EL10Ac9g21765

Photosynthesis > photophosphorylation > cyclic electron flow (2):
EL10Ac3g04953, EL10Ac5g12684

Photosynthesis > photophosphorylation > chlororespiration (46):
EL10Ac1g00101, EL10Ac1g01074, EL10Ac1g01365, EL10Ac1g01492, EL10Ac1g02068, EL10Ac2g02475, EL10Ac2g03143, EL10Ac2g03792, EL10Ac3g05595, EL10Ac3g05696, EL10Ac3g06300, EL10Ac3g06815, EL10Ac4g07971, EL10Ac4g07988, EL10Ac4g08618, EL10Ac4g08900, EL10Ac4g09707, EL10Ac5g10566, EL10Ac5g11044, EL10Ac5g12919, EL10Ac6g13239, EL10Ac6g13544, EL10Ac6g13892, EL10Ac6g14279, EL10Ac6g14288,
EL10Ac6g15067, EL10Ac6g15309, EL10Ac7g16252, EL10Ac7g18077, EL10Ac8g18804, EL10Ac8g19312, EL10Ac8g20147, EL10Ac8g20541, EL10Ac9g22045, EL10Ac9g22554, EL10Ac9g22714, EL10As12g24022, EL10As12g24023, EL10As15g24099, EL10As15g24100, EL10As15g24137, EL10As15g24143, EL10As1g23049, EL10As1g23050, EL10As28g24255, EL10As5g23625

Photosynthesis > photophosphorylation > ATP synthase complex (14):
EL10Ac2g03036, EL10Ac2g03349, EL10Ac2g03511, EL10Ac2g04205, EL10Ac4g07799, EL10Ac5g12103, EL10Ac6g13555, EL10Ac8g20058, EL10Ac9g21670, EL10As12g24014, EL10As12g24015, EL10As12g24024, EL10As1g23051, EL10As5g23624

Identifier: 1.1
Parent bin: Photosynthesis
Child terms with annotated genes: Photosynthesis > photophosphorylation > photosystem II (98); Photosynthesis > photophosphorylation > cytochrome b6/f complex (17); Photosynthesis > photophosphorylation > Cytb6/f to PS-I electron carriers (1); Photosynthesis > photophosphorylation > photosystem I (34); Photosynthesis > photophosphorylation > linear electron flow (9); Photosynthesis > photophosphorylation > cyclic electron flow (2); Photosynthesis > photophosphorylation > chlororespiration (46); Photosynthesis > photophosphorylation > ATP synthase complex (14)
